Organism: marine gamma proteobacterium HTCC2143. Proteins placed by automatic annotation (unreviewed entries).

Sub-pathway: L-threonine from L-aspartate
Step 1 of 5: aspartate kinase (EC 2.7.2.4). Genes: GP2143_00060 (A0YHT2)
  L-aspartate + ATP = 4-phospho-L-aspartate + ADP [RHEA:23776]
Step 2 of 5: aspartate-semialdehyde dehydrogenase (EC 1.2.1.11). Genes: asd (GP2143_04755, A0YB01)
  L-aspartate 4-semialdehyde + phosphate + NADP(+) = 4-phospho-L-aspartate + NADPH + H(+) [RHEA:24284]
Step 3 of 5: homoserine dehydrogenase (EC 1.1.1.3). Genes: GP2143_04360 (A0YAS2)
  L-homoserine + NAD(+) = L-aspartate 4-semialdehyde + NADH + H(+) [RHEA:15757]
Step 5 of 5: threonine synthase (EC 4.2.3.1). Genes: GP2143_04365 (A0YAS3)
  O-phospho-L-homoserine + H2O = L-threonine + phosphate [RHEA:10840]

Pathway: L-threonine biosynthesis (amino-acid biosynthesis) in marine gamma proteobacterium HTCC2143.
